EMBL GEMs Hymenobacter gelipurpurascens DSM 11116: Murein Recycling
Organism: Hymenobacter gelipurpurascens DSM 11116
30 reactions and 14 genes.
The model file names no subsystems; reactions are grouped by the subsystem or pathway that their identifiers have in BiGG, VMH, KEGG or MetaCyc, so a group may be only a fragment of its pathway.

- D-Alanyl-D-alanine + H2O => 2 D-Alanine in the cytosol. D-alanine-D-alanine dipeptidase (EC 3.4.13.22), encoded by WP_088843816.1.
- H2O + Two disacharide linked murein units, pentapeptide crosslinked tetrapeptide (A2pm->D-ala) (middle of chain) => Two linked disacharide pentapeptide and tetrapeptide murein units (uncrosslinked, middle of chain) in the periplasm. Murein D,D-endopeptidase (murein5px4p) (periplasm), encoded by WP_088843846.1.
- H2O + Three disacharide linked murein units (tetrapeptide crosslinked tetrapeptide (A2pm->D-ala) & tetrapeptide corsslinked tetrapeptide (A2pm->D-ala)) (middle of chain) => Three disacharide linked murein units (tetrapeptide crosslinked tetrapeptide (A2pm->D-ala), one uncrosslinked tetrapaptide) (middle of chain) in the periplasm. Murein D,D-endopeptidase (murein4px4px4p) (periplasm), encoded by WP_088843846.1.
- Three disacharide linked murein units (tetrapeptide crosslinked tetrapeptide (A2pm->D-ala), one uncrosslinked tetrapaptide) (middle of chain) => N-Acetyl-D-glucosamine(anhydrous)N-Acetylmuramyl-tetrapeptide + Two disacharide linked murein units, tetrapeptide corsslinked tetrapeptide (A2pm->D-ala) (middle of chain) in the periplasm. Murein lytic transglycosylase (murein4px4p4p) (periplasm), encoded by WP_088844402.1.
- N-Acetyl-D-glucosamine(anhydrous)N-Acetylmuramyl-tetrapeptide + H2O => L-alanine-D-glutamate-meso-2,6-diaminoheptanedioate-D-alanine + N-Acetyl-D-glucosamine(anhydrous)N-Acetylmuramic acid in the periplasm. N-Acetyl-D-glucosamine(anhydrous)N-Acetylmuramyl-tetrapeptide amidase (periplasm), encoded by WP_088845076.1.
- ATP [cytosol] + H2O [cytosol] + L-alanine-D-glutamate-meso-2,6-diaminoheptanedioate-D-alanine [periplasm] => L-alanine-D-glutamate-meso-2,6-diaminoheptanedioate-D-alanine [cytosol] + ADP [cytosol] + H+ [cytosol] + Phosphate [cytosol]. Tetrapeptide (LalaDgluMdapDala) transport via ABC system (periplasm), no gene assigned.
- L-alanine-D-glutamate-meso-2,6-diaminoheptanedioate-D-alanine + H2O => L-alanine-D-glutamate-meso-2,6-diaminoheptanedioate + D-Alanine in the cytosol. Tetrapeptide L,D-carboxypeptidase, encoded by WP_088844377.1.
- L-alanine-D-glutamate-meso-2,6-diaminoheptanedioate + ATP + UDP-N-acetylmuramate => ADP + H+ + Phosphate + UDP-N-acetylmuramoyl-L-alanyl-D-gamma-glutamyl-meso-2,6-diaminopimelate in the cytosol. UDP-N-acetylmuramate:L-alanyl-gamma-D-glutamyl-meso-diaminopimelate ligase, encoded by WP_088841705.1.
- L-alanine-D-glutamate-meso-2,6-diaminoheptanedioate-D-alanine + ATP + UDP-N-acetylmuramate => ADP + H+ + Phosphate + UDP-N-acetylmuramoyl-L-alanyl-D-gamma-glutamyl-meso-2,6-diaminopimelate-D-alanine in the cytosol. UDP-N-acetylmuramate:L-alanyl-gamma-D-glutamyl-meso-diaminopimelate-D-alanine ligase, encoded by WP_088841705.1.
- H2O + UDP-N-acetylmuramoyl-L-alanyl-D-gamma-glutamyl-meso-2,6-diaminopimelate-D-alanine => D-Alanine + UDP-N-acetylmuramoyl-L-alanyl-D-gamma-glutamyl-meso-2,6-diaminopimelate in the cytosol. UDP-N-acetylmuramoyl-L-alanyl-D-gamma-glutamyl-meso-2,6-diaminopimelate-D-alanine L,D-carboxypeptidase, encoded by WP_088844377.1.
- N-Acetyl-D-glucosamine(anhydrous)N-Acetylmuramyl-tetrapeptide [periplasm] + H+ [periplasm] => N-Acetyl-D-glucosamine(anhydrous)N-Acetylmuramyl-tetrapeptide [cytosol] + H+ [cytosol]. GlcNAc-anhMurNAc tetrapeptide transport in via proton symport (periplasm), no gene assigned.
- N-Acetyl-D-glucosamine(anhydrous)N-Acetylmuramyl-tetrapeptide + H2O => L-alanine-D-glutamate-meso-2,6-diaminoheptanedioate-D-alanine + N-Acetyl-D-glucosamine(anhydrous)N-Acetylmuramic acid in the cytosol. N-Acetyl-D-glucosamine(anhydrous)N-Acetylmuramyl-tetrapeptide amidase, encoded by WP_088845076.1.
- N-Acetyl-D-glucosamine(anhydrous)N-Acetylmuramic acid + H2O => N-Acetyl-D-glucosamine + 1,6-anhydrous-N-Acetylmuramate in the cytosol. N-Acetyl-D-glucosamine(anhydrous)N-Acetylmuramyl beta -1,4-N-acetylglucosaminidase, encoded by WP_088845054.1.
- N-Acetyl-D-glucosamine + ATP => N-Acetyl-D-glucosamine 6-phosphate + ADP + H+ in the cytosol. N-acetylglucosamine kinase (EC 2.7.1.59), no gene assigned.
- 1,6-anhydrous-N-Acetylmuramate + ATP + H2O => N-acetylmuramate 6-phosphate + ADP + H+ in the cytosol. 1,6-anhydrous-N-Acetylmuramate kinase, encoded by WP_088844253.1.
- N-Acetyl-D-glucosamine(anhydrous)N-Acetylmuramyl-tetrapeptide + H2O => D-Alanine + N-Acetyl-D-glucosamine(anhydrous)N-Acetylmuramyl-tripeptide in the cytosol. N-Acetyl-D-glucosamine(anhydrous)N-Acetylmuramyl-tetrapeptide L,D-carboxypeptidase, encoded by WP_088844377.1.
- N-Acetyl-D-glucosamine(anhydrous)N-Acetylmuramyl-tripeptide + H2O => L-alanine-D-glutamate-meso-2,6-diaminoheptanedioate + N-Acetyl-D-glucosamine(anhydrous)N-Acetylmuramic acid in the cytosol. N-Acetyl-D-glucosamine(anhydrous)N-Acetylmuramyl-tripeptide amidase, encoded by WP_088845076.1.
- N-Acetyl-D-glucosamine(anhydrous)N-Acetylmuramyl-tripeptide + H2O => N-Acetyl-D-glucosamine + 1,6-anhydrous-N-Acetylmuramyl-tripeptide in the cytosol. N-Acetyl-D-glucosamine(anhydrous)N-Acetylmuramyl-tripeptide beta -1,4-N-acetylglucosaminidase, encoded by WP_088845054.1.
- 1,6-anhydrous-N-Acetylmuramyl-tripeptide + H2O => L-alanine-D-glutamate-meso-2,6-diaminoheptanedioate + 1,6-anhydrous-N-Acetylmuramate in the cytosol. Anhydrous-N-Acetylmuramyl-tripeptide amidase, encoded by WP_088845076.1.
- N-Acetyl-D-glucosamine(anhydrous)N-Acetylmuramyl-tetrapeptide + H2O => N-Acetyl-D-glucosamine + 1,6-anhydrous-N-Acetylmuramyl-tetrapeptide in the cytosol. N-Acetyl-D-glucosamine(anhydrous)N-Acetylmuramyl-tetrapeptide beta -1,4-N-acetylglucosaminidase, encoded by WP_088845054.1.
- 1,6-anhydrous-N-Acetylmuramyl-tetrapeptide + H2O => L-alanine-D-glutamate-meso-2,6-diaminoheptanedioate-D-alanine + 1,6-anhydrous-N-Acetylmuramate in the cytosol. Anhydrous-N-Acetylmuramyl-tetrapeptide amidase, encoded by WP_088845076.1.
- 1,6-anhydrous-N-Acetylmuramyl-tetrapeptide + H2O => D-Alanine + 1,6-anhydrous-N-Acetylmuramyl-tripeptide in the cytosol. Anhydrous-N-Acetylmuramyl-tetrapeptide L,D-carboxypeptidase, encoded by WP_088844377.1.
- H2O + Two disacharide linked murein units, tetrapeptide corsslinked tetrapeptide (A2pm->D-ala) (middle of chain) => Two linked disacharide tetrapeptide murein units (uncrosslinked, middle of chain) in the periplasm. Murein D,D-endopeptidase (murein4px4p) (periplasm), encoded by WP_088843846.1.
- Two linked disacharide tetrapeptide murein units (uncrosslinked, middle of chain) => 2 N-Acetyl-D-glucosamine(anhydrous)N-Acetylmuramyl-tetrapeptide in the periplasm. Murein lytic transglycosylase (murein4p4p) (periplasm), encoded by WP_088844402.1.
- H2O + Two disacharide linked murein units, tripeptide crosslinked tripeptide (A2pm->A2pm) (middle of chain) => Two linked disacharide tripeptide murein units (uncrosslinked, middle of chain) in the periplasm. Murein L,D-endopeptidase (murein3px3p) (periplasm), encoded by WP_088843048.1 or WP_088843663.1 or WP_088843664.1 or WP_088843764.1 or WP_088844397.1 or WP_088844934.1.
- Two linked disacharide tripeptide murein units (uncrosslinked, middle of chain) => 2 N-Acetyl-D-glucosamine(anhydrous)N-Acetylmuramyl-tripeptide in the periplasm. Murein lytic transglycosylase (murein3p3p) (periplasm), encoded by WP_088844402.1.
- N-Acetyl-D-glucosamine(anhydrous)N-Acetylmuramyl-tripeptide + H2O => L-alanine-D-glutamate-meso-2,6-diaminoheptanedioate + N-Acetyl-D-glucosamine(anhydrous)N-Acetylmuramic acid in the periplasm. N-Acetyl-D-glucosamine(anhydrous)N-Acetylmuramyl-tripeptide amidase (periplasm), encoded by WP_088845076.1.
- ATP [cytosol] + H2O [cytosol] + L-alanine-D-glutamate-meso-2,6-diaminoheptanedioate [periplasm] => L-alanine-D-glutamate-meso-2,6-diaminoheptanedioate [cytosol] + ADP [cytosol] + H+ [cytosol] + Phosphate [cytosol]. Tripeptide (LalaDgluMdap) transport via ABC system (periplasm), no gene assigned.
- H2O + Two disacharide linked murein units, pentapeptide corsslinked tripeptide (A2pm->A2pm) (middle of chain) => Two linked disacharide pentapeptide and tripeptide murein units (uncrosslinked, middle of chain) in the periplasm. Murein L,D-endopeptidase (murein5px3p) (periplasm), encoded by WP_088843048.1 or WP_088843663.1 or WP_088843664.1 or WP_088843764.1 or WP_088844397.1 or WP_088844934.1.
- Two linked disacharide tetrapeptide and tripeptide murein units (uncrosslinked, middle of chain) => N-Acetyl-D-glucosamine(anhydrous)N-Acetylmuramyl-tripeptide + N-Acetyl-D-glucosamine(anhydrous)N-Acetylmuramyl-tetrapeptide in the periplasm. Murein lytic transglycosylase (murein4p3p) (periplasm), encoded by WP_088844402.1.

Genes: WP_088844377.1, WP_088845076.1, WP_088845054.1, WP_088843816.1, WP_088844253.1, WP_088843846.1, WP_088843048.1, WP_088843663.1, WP_088843664.1, WP_088843764.1, WP_088844397.1, WP_088844934.1, WP_088844402.1, WP_088841705.1